# Pinene, camphor and geraniol degradation - Streptomyces changanensis
KEGG pathway schg00907
Organism: Streptomyces changanensis (Prokaryotes > Bacteria > Actinomycetota > Streptomyces)
Derived from the reference map by orthology, which does not show that the pathway is active here.
Class: Metabolism > Metabolism of terpenoids and polyketides

Reactions:
* 3-Hydroxy-3-(4-methylpent-3-en-1-yl)glutaryl-CoA => 7-Methyl-3-oxo-6-octenoyl-CoA. 3-Hydroxy-3-(4-methylpent-3-en-1-yl)glutaryl-CoA <=> 7-Methyl-3-oxo-6-octenoyl-CoA + Acetate (R08090, EC 4.1.3.4). Catalysed by hydroxymethylglutaryl-CoA lyase: NRO40_10240.
* 7-Methyl-3-oxo-6-octenoyl-CoA => 5-Methylhex-4-enoyl-CoA. 7-Methyl-3-oxo-6-octenoyl-CoA + CoA <=> 5-Methylhex-4-enoyl-CoA + Acetyl-CoA (R08091, EC 2.3.1.16). Catalysed by acetyl-CoA acyltransferase: NRO40_23525.
* (2E)-5-Methylhexa-2,4-dienoyl-CoA => 3-Hydroxy-5-methylhex-4-enoyl-CoA. (2E)-5-Methylhexa-2,4-dienoyl-CoA + H2O <=> 3-Hydroxy-5-methylhex-4-enoyl-CoA (R08093, EC 4.2.1.17). Catalysed by enoyl-CoA hydratase: NRO40_21060; 3-hydroxyacyl-CoA dehydrogenase / enoyl-CoA hydratase / 3-hydroxybutyryl-CoA epimerase: NRO40_25250.
* 3-Hydroxy-5-methylhex-4-enoyl-CoA => 5-Methyl-3-oxo-4-hexenoyl-CoA. 3-Hydroxy-5-methylhex-4-enoyl-CoA + NAD+ <=> 5-Methyl-3-oxo-4-hexenoyl-CoA + NADH + H+ (R08094, EC 1.1.1.35). Catalysed by 3-hydroxyacyl-CoA dehydrogenase / enoyl-CoA hydratase / 3-hydroxybutyryl-CoA epimerase: NRO40_25250.
* 5-Methyl-3-oxo-4-hexenoyl-CoA => 3-Methylcrotonyl-CoA. 5-Methyl-3-oxo-4-hexenoyl-CoA + CoA <=> 3-Methylcrotonyl-CoA + Acetyl-CoA (R08095, EC 2.3.1.16). Catalysed by acetyl-CoA acyltransferase: NRO40_23525.
* cis-2-Methyl-5-isopropylhexa-2,5-dienoyl-CoA => 3-Hydroxy-2,6-dimethyl-5-methylene-heptanoyl-CoA. cis-2-Methyl-5-isopropylhexa-2,5-dienoyl-CoA + H2O <=> 3-Hydroxy-2,6-dimethyl-5-methylene-heptanoyl-CoA (R06411, EC 4.2.1.17). Catalysed by enoyl-CoA hydratase: NRO40_21060; 3-hydroxyacyl-CoA dehydrogenase / enoyl-CoA hydratase / 3-hydroxybutyryl-CoA epimerase: NRO40_25250.
* trans-2-Methyl-5-isopropylhexa-2,5-dienoyl-CoA => 3-Hydroxy-2,6-dimethyl-5-methylene-heptanoyl-CoA. trans-2-Methyl-5-isopropylhexa-2,5-dienoyl-CoA + H2O <=> 3-Hydroxy-2,6-dimethyl-5-methylene-heptanoyl-CoA (R06412, EC 4.2.1.17). Catalysed by enoyl-CoA hydratase: NRO40_21060; 3-hydroxyacyl-CoA dehydrogenase / enoyl-CoA hydratase / 3-hydroxybutyryl-CoA epimerase: NRO40_25250.
